L-isoleucine biosynthesis in Proteiniphilum saccharofermentans

Class: Amino-acid biosynthesis. Proteins placed by automatic annotation (unreviewed entries).

Sub-pathway: L-isoleucine from 2-oxobutanoate
Step 1 of 4: acetolactate synthase (EC 2.2.1.6). Genes: PSM36_0869 (A0A1R3T6W9), ilvB (PSM36_0868, A0A1R3T7Y7)
  2 pyruvate + H(+) = (2S)-2-acetolactate + CO2 [RHEA:25249]
Step 3 of 4: dihydroxy-acid dehydratase (EC 4.2.1.9). Genes: ilvD (PSM36_0867, A0A1R3STN0)
  (2R,3R)-2,3-dihydroxy-3-methylpentanoate = (S)-3-methyl-2-oxopentanoate + H2O [RHEA:27694]
  (2R)-2,3-dihydroxy-3-methylbutanoate = 3-methyl-2-oxobutanoate + H2O [RHEA:24809]
Step 4 of 4: branched-chain-amino-acid transaminase (EC 2.6.1.42). Genes: ilvE (PSM36_3478, A0A1R3T3F8)
  L-isoleucine + 2-oxoglutarate = (S)-3-methyl-2-oxopentanoate + L-glutamate [RHEA:24801]
  L-valine + 2-oxoglutarate = 3-methyl-2-oxobutanoate + L-glutamate [RHEA:24813]
  L-leucine + 2-oxoglutarate = 4-methyl-2-oxopentanoate + L-glutamate [RHEA:18321]

Not placed at a step:
Other members. Genes: ilv-2 (PSM36_0870, A0A1R3STM9)
